Organism: Brassica napus
Source: MapMan bin assignment (PLAZA 5.0)

Genes assigned to this bin (3):
- C08p45990
- A06p10150
- A09p62430

MapMan bin: Photosynthesis > photophosphorylation > chlororespiration > NADH dehydrogenase-like (NDH) complex > lumen subcomplex L > component PnsL2/PQL1
Identifier: 1.1.8.1.4.2
Parent bin: Photosynthesis > photophosphorylation > chlororespiration > NADH dehydrogenase-like (NDH) complex > lumen subcomplex L
